EMBL GEMs Carnobacterium iners LMG26642, a genome-scale metabolic model of Carnobacterium iners LMG26642: subsystems with one or two reactions
The model file names no subsystems; reactions are grouped by the subsystem or pathway that their identifiers have in BiGG, VMH, KEGG or MetaCyc, so a group may be only a fragment of its pathway.

- CoA + 3-Oxoadipyl-CoA → Acetyl-CoA + Succinyl-CoA in the cytosol. 3-oxoadipyl-CoA thiolase (EC 2.3.1.174), encoded by WP_085559404.1.
Subsystem: Benzoate degradation

- Crotonoyl-CoA + H+ + NADH → Butanoyl-CoA + NAD+ in the cytosol. Acyl-CoA dehydrogenase (butanoyl-CoA) (EC 1.3.99.2), encoded by WP_085559251.1.
- H+ + Trans-Hex-2-enoyl-CoA + NADH → Hexanoyl-CoA (n-C6:0CoA) + NAD+ in the cytosol. Acyl-CoA dehydrogenase (hexanoyl-CoA) (EC 1.3.1.44), encoded by WP_085559251.1.
Subsystem: Fatty Acid Degradation

- Acetyl phosphate + H2O → Acetate + H+ + Phosphate in the cytosol. Acylphosphatase (2) (EC 3.6.1.7), encoded by WP_085560578.1.
Subsystem: Pyruvate Met

- DAMP + DATP ⇌ 2 DADP in the cytosol. Adenylate kinase (d form), encoded by WP_085559020.1 or WP_085559095.1.
Subsystem: Nucleotides

- 5-amino-1-(5-phospho-D-ribosyl)imidazole + CO2 ⇌ 5-amino-1-(5-phospho-D-ribosyl)imidazole-4-carboxylate + H+ in the cytosol. Phosphoribosylaminoimidazole carboxylase (EC 4.1.1.21), no gene assigned.
Subsystem: IMP Biosynthesis

- 2-Oxoglutarate + D-Alanine ⇌ D-Glutamate + Pyruvate in the cytosol. D-alanine transaminase (EC 2.6.1.21), encoded by WP_085560349.1.
Subsystem: Stickland Reaction

- D-Glyceraldehyde + H+ + NADPH → Glycerol + NADP+ in the cytosol. Alcohol dehydrogenase  glycerol  NADP (EC 1.1.1.72), encoded by WP_085559406.1.
- ATP + Dihydroxyacetone → ADP + Dihydroxyacetone phosphate + H+ in the cytosol. Dihydroxyacetone kinase (EC 2.7.1.29), encoded by WP_085558592.1 or WP_085559265.1.
Subsystem: Glycerolipid metabolism

- Ornithine [cytosol] + L-Arginine [extracellular space] ⇌ L-Arginine [cytosol] + Ornithine [extracellular space]. Arginine/ornithine antiporter, encoded by WP_085559153.1.
Subsystem: ARG transport

- ATP + CoA + 4 H+ + Benzoate → AMP + Diphosphate + Benzoyl-CoA in the cytosol. Benzoate CoA ligase (EC 6.2.1.25), no gene assigned.
- CoA + 4 H+ + O-Succinylbenzoyl-CoA ⇌ Succinyl-CoA + Benzoyl-CoA in the cytosol. Benzoylsuccinyl-CoA thiolase, no gene assigned.
Subsystem: Aromatic Compound degradation

- ATP + CO2 + Ammonium ⇌ ADP + Carbamoyl phosphate + 2 H+ in the cytosol. Carbamate kinase (EC 2.7.2.2), encoded by WP_085558549.1 or WP_085559816.1 or WP_085559823.1.
Subsystem: Nitrogen metabolism

- 2 H2O + Cellulose (n=6 repeating units) → 3 Cellobiose in the cytosol. Celluase, no gene assigned.
Subsystem: Cellulose Metabolism

- H+ [extracellular space] + Chorismate [extracellular space] ⇌ Chorismate [cytosol] + H+ [cytosol]. Chorismate transport inout via proton symport, no gene assigned.
Subsystem: Secondary transporters

- 4 H+ [cytosol] + 0.5 O2 [cytosol] + Menaquinol 7 [cytosol] → H2O [cytosol] + 4 H+ [extracellular space] + Menaquinone 7 [cytosol]. Menauinol oxidase  72 protons, no gene assigned.
- H+ + NADH + Menaquinone 7 → NAD+ + Menaquinol 7 in the cytosol. NADH dehydrogenase  Menaquinone 7  no proton, encoded by WP_085560497.1.
Subsystem: Membrane bioenergetics

- ATP + Deoxyadenosine → ADP + DAMP + H+ in the cytosol. Deoxyadenosine kinase (EC 2.7.1.76), encoded by WP_085559851.1.
- ATP + IDP → ADP + ITP in the cytosol. Nucleoside diphosphate kinase  ATPIDP (EC 2.7.4.6), encoded by WP_085559501.1.
Subsystem: Purine metabolism

- GTP + 3 H2O → Formate + 2 H+ + Diphosphate + 2 5 Diamino 6 hydroxy 4 5 phosphoribosylamino pyrimidine in the cytosol. GTP cyclohydrolase II, encoded by WP_085559648.1.
- H+ + H2O + 2 5 Diamino 6 hydroxy 4 5 phosphoribosylamino pyrimidine → 5-Amino-6-(5'-phosphoribosylamino)uracil + Ammonium in the cytosol. Diaminohydroxyphosphoribosylaminopyrimidine deaminase, encoded by WP_085559646.1.
Subsystem: Riboflavin metabolism

- 3 H+ + Malonyl-[acyl-carrier protein] + 2 NADPH + Octadecanoyl-ACP (n-C18:0ACP) → Acyl carrier protein + CO2 + H2O + 2 NADP+ + Eicosanoyl-ACP (n-C20:0) in the cytosol. Fatty acid biosynthesis (n-C20:0), no gene assigned.
Subsystem: Fatty acid synthesis

- D-Fructose 1-phosphate ⇌ Dihydroxyacetone phosphate + D-Glyceraldehyde in the cytosol. D Fructose 1 phosphate D glyceraldehyde 3 phosphate lyase (EC 4.1.2.13), encoded by WP_085558791.1.
Subsystem: Fructose and mannose metabolism

- 2 Fe3+ [extracellular space] + Ubiquinol [cytosol] → 2 Fe2+ [extracellular space] + 2 H+ [extracellular space] + Ubiquinone [cytosol]. Quinon:iron(III) oxidoreductase, no gene assigned.
- FADH2 + 2 NAD+ + Ferredoxin (reduced form 4:2) ⇌ FAD + 2 NADH + Ferredoxin (oxidized form 4:2) in the cytosol. NAD:FAD oxidoreductase, encoded by WP_085559252.1 and WP_085559253.1.
Subsystem: Energy Metabolism

- Glycine + H+ + Lipoylprotein → CO2 + S Aminomethyldihydrolipoylprotein in the cytosol. Glycine-cleavage complex (EC 1.4.4.2), encoded by WP_085559559.1 and WP_085559560.1.
Subsystem: Glycine, serine and threonine metabolism

- 5,6,7,8-Tetrahydrofolate + S Aminomethyldihydrolipoylprotein → 5,10-Methylenetetrahydrofolate + Ammonium + Dihydrolipolprotein in the cytosol. Glycine cleavage complex (EC 2.1.2.10), encoded by WP_085559557.1 or (WP_085559557.1 and WP_085559558.1).
Subsystem: One carbon pool by folate

- ATP + L-Glutamate + Ammonium → ADP + L-Glutamine + H+ + Phosphate in the cytosol. Glutamine synthetase (EC 6.3.1.2), encoded by WP_085560080.1.
- L-Glutamate + H2O + NADP+ ⇌ 2-Oxoglutarate + H+ + NADPH + Ammonium in the cytosol. Glutamate dehydrogenase (NADP) (EC 1.4.1.4), encoded by WP_085560573.1.
Subsystem: Glutamate metabolism

- 4-Aminobutanoate [cytosol] + L-Glutamate [extracellular space] ⇌ L-Glutamate [cytosol] + 4-Aminobutanoate [extracellular space]. 4-aminobutyrate/glutamate antiport, encoded by WP_085560499.1.
Subsystem: Putative Transporters

- ATP + (R)-Glycerate → 3-Phospho-D-glycerate + ADP + H+ in the cytosol. Glycerate kinase (EC 2.7.1.31), encoded by WP_085559182.1.
Subsystem: Glyoxylate Metabolism

- Glycolate + O2 → Glyoxylate + Hydrogen peroxide in the cytosol. Glycolate oxidase (EC 1.1.3.15), no gene assigned.
Subsystem: Glyoxylate and dicarboxylate metabolism

- (R)-S-Lactoylglutathione ⇌ Reduced glutathione + Methylglyoxal in the cytosol. Glyoxalase I; Ni-dependent (EC 4.4.1.5), encoded by WP_085559541.1.
Subsystem: Calvin cycle/Pentose phosphate pathway

- 2 Reduced glutathione + Hydrogen peroxide → Oxidized glutathione + 2 H2O in the cytosol. Glutathione peridoxase (EC 1.11.1.9), encoded by WP_085558613.1.
Subsystem: Glutathione metabolism

- 2-C-methyl-D-erythritol 2,4-cyclodiphosphate + H+ → 1-hydroxy-2-methyl-2-(E)-butenyl 4-diphosphate + H2O in the cytosol. 2C-methyl-D-erythritol 2,4 cyclodiphosphate dehydratase, no gene assigned.
Subsystem: Polyprenyl Metabolism

- H+ + 5,10-Methylenetetrahydrofolate + 2 NADH + Ferredoxin (oxidized form 4:2) ⇌ 5-Methyltetrahydrofolate + 2 NAD+ + Ferredoxin (reduced form 4:2) in the cytosol. 5,10-methylenetetrahydrofolate reductase (Ferredoxin) Electron bifurcating, no gene assigned.
Subsystem: Wood Ljungadhl Pathway

- H+ + Nicotinate + 5-Phospho-alpha-D-ribose 1-diphosphate → Nicotinate D-ribonucleotide + Diphosphate in the cytosol. NAPRTase (EC 2.4.2.11), encoded by WP_085558683.1.
Subsystem: Nicotinate and nicotinamide metabolism

- ATP + H2O → ADP + H+ + Phosphate in the cytosol. Nucleoside-triphosphatase (ATP) (EC 3.6.4.9), encoded by WP_085558839.1 or WP_085560014.1 or WP_085560127.1.
- ATP + H2O → ADP + H+ + Phosphate in the cytosol. ATP maintenance requirement (EC 3.6.1.15, 3.6.1.3, 3.6.1.5), spontaneous (no gene).
Subsystem: Biomass and maintenance functions

- ATP + Bicarbonate + Propanoyl-CoA → ADP + H+ + (S)-Methylmalonyl-CoA + Phosphate in the cytosol. Propionyl-CoA carboxylase (EC 6.4.1.3), no gene assigned.
Subsystem: Propanoate metabolism

- D-4'-Phosphopantothenate + CTP + L-Cysteine → N-((R)-4-Phosphopantothenoyl)-L-cysteine + CDP + H+ + Phosphate in the cytosol. Phosphopantothenate-cysteine ligase (EC 6.3.2.5), encoded by WP_085560134.1.
Subsystem: Vitamins and Cofactor Biosynthesis

- ATP [cytosol] + H2O [cytosol] + Raffinose [extracellular space] → ADP [cytosol] + H+ [cytosol] + Phosphate [cytosol] + Raffinose [cytosol]. Raffinose transport via ABC system (import), no gene assigned.
- ATP [cytosol] + H2O [cytosol] + L-Threonine [extracellular space] → ADP [cytosol] + H+ [cytosol] + Phosphate [cytosol] + L-Threonine [cytosol]. L-threonine transport via ABC system, encoded by WP_085559636.1 and WP_085559637.1 and WP_085559638.1 and WP_085559639.1 and WP_085560537.1.
Subsystem: ATP-driven transport

- H2O + Raffinose → D-Fructose + Melibiose in the cytosol. Raffinose hydrolyzing enzyme (EC 3.2.1.26), encoded by WP_085559424.1.
Subsystem: Raffinose Metabolism

- Pyruvate + L-Serine ⇌ L-Alanine + Hydroxypyruvate in the cytosol. Serine-pyruvate aminotransferase (EC 2.6.1.51), no gene assigned.
Subsystem: Alanine, aspartate and glutamate metabolism

- H+ + NADPH + Succinyl-CoA ⇌ CoA + NADP+ + Succinic semialdehyde in the cytosol. Succinyl-coA reductase (NADPH) (EC 1.2.1.76), no gene assigned.
Subsystem: Oxidoreduction of electron transfer metabolites

- Succinate [cytosol] + Fumarate [extracellular space] ⇌ Fumarate [cytosol] + Succinate [extracellular space]. Succinate:fumarate antiporter, no gene assigned.
Subsystem: FUM transport

- 4 H+ + 3 NADPH + Sulfite → 3 H2O + Hydrogen sulfide + 3 NADP+ in the cytosol. Sulfite reductase  NADPH2 (EC 1.8.1.2), encoded by WP_085559694.1.
Subsystem: Phosphate and sulfur

- L-Allo-threonine → Acetaldehyde + Glycine in the cytosol. L-allo-Threonine Aldolase (EC 4.1.2.5), encoded by WP_085559106.1 or WP_085559605.1.
- L-Threonine → Acetaldehyde + Glycine in the cytosol. Threonine aldolase (EC 4.1.2.5), encoded by WP_085559106.1 or WP_085559605.1.
Subsystem: Glycine, serine, alanine, and threonine metabolism

- H2O + Thiamin → 4-Amino-5-hydroxymethyl-2-methylpyrimidine + 4-Methyl-5-(2-hydroxyethyl)-thiazole + H+ in the cytosol. Thiaminase (EC 3.5.99.2), no gene assigned.
Subsystem: Thiamine metabolism

- H2O + UDP-N-acetyl-D-glucosamine → N-Acetyl-D-mannosamine + H+ + UDP in the cytosol. UDP-N-acetyl-D-glucosamine 2-epimerase (Hydrolysis) (EC 5.1.3.7), encoded by WP_085559710.1 or WP_085559730.1.
Subsystem: Aminosugar metabolism